A KEGG organism pathway
Organism: Acinetobacter calcoaceticus (Prokaryotes > Bacteria > other Gammaproteobacteria > Acinetobacter)
Projected from a reference pathway through KEGG orthologs, so not all of it need apply to this organism.

## Reaction sequence 1
Step 1: 5-Phospho-alpha-D-ribose 1-diphosphate + L-Glutamine => 5-Phosphoribosylamine. 5-Phosphoribosylamine + Diphosphate + L-Glutamate <=> L-Glutamine + 5-Phospho-alpha-D-ribose 1-diphosphate + H2O (R01072, EC 2.4.2.14). Catalysed by amidophosphoribosyltransferase: BUM88_12905.
Step 2: 5-Phosphoribosylamine => 5'-Phosphoribosylglycinamide. ATP + 5-Phosphoribosylamine + Glycine <=> ADP + Orthophosphate + 5'-Phosphoribosylglycinamide (R04144, EC 6.3.4.13). Catalysed by phosphoribosylamine---glycine ligase: BUM88_12420.
Step 3: 5'-Phosphoribosylglycinamide => 5'-Phosphoribosyl-N-formylglycinamide. 10-Formyltetrahydrofolate + 5'-Phosphoribosylglycinamide <=> Tetrahydrofolate + 5'-Phosphoribosyl-N-formylglycinamide (R04325, EC 2.1.2.2). Catalysed by phosphoribosylglycinamide formyltransferase 1: BUM88_15030. Alternatively: Formate + ATP + 5'-Phosphoribosylglycinamide <=> ADP + Orthophosphate + 5'-Phosphoribosyl-N-formylglycinamide (R06974, EC 6.3.1.21). Catalysed by phosphoribosylglycinamide formyltransferase 2: BUM88_07740.
Step 4: 5'-Phosphoribosyl-N-formylglycinamide => 2-(Formamido)-N1-(5'-phosphoribosyl)acetamidine. ATP + 5'-Phosphoribosyl-N-formylglycinamide + L-Glutamine + H2O <=> ADP + Orthophosphate + 2-(Formamido)-N1-(5'-phosphoribosyl)acetamidine + L-Glutamate (R04463, EC 6.3.5.3). Catalysed by phosphoribosylformylglycinamidine synthase: BUM88_14915.
Step 5: 2-(Formamido)-N1-(5'-phosphoribosyl)acetamidine => Aminoimidazole ribotide. ATP + 2-(Formamido)-N1-(5'-phosphoribosyl)acetamidine <=> ADP + Orthophosphate + Aminoimidazole ribotide (R04208, EC 6.3.3.1). Catalysed by phosphoribosylformylglycinamidine cyclo-ligase: BUM88_15025.
Step 6: Aminoimidazole ribotide => 5-Carboxyamino-1-(5-phospho-D-ribosyl)imidazole. ATP + Aminoimidazole ribotide + HCO3- <=> ADP + Orthophosphate + 5-Carboxyamino-1-(5-phospho-D-ribosyl)imidazole (R07404, EC 6.3.4.18). Catalysed by 5-(carboxyamino)imidazole ribonucleotide synthase: BUM88_19715.
Step 7: 5-Carboxyamino-1-(5-phospho-D-ribosyl)imidazole <=> 1-(5-Phospho-D-ribosyl)-5-amino-4-imidazolecarboxylate (R07405, EC 5.4.99.18). Catalysed by 5-(carboxyamino)imidazole ribonucleotide mutase: BUM88_19710.
Step 8: 1-(5-Phospho-D-ribosyl)-5-amino-4-imidazolecarboxylate <=> 1-(5'-Phosphoribosyl)-5-amino-4-(N-succinocarboxamide)-imidazole. ATP + 1-(5-Phospho-D-ribosyl)-5-amino-4-imidazolecarboxylate + L-Aspartate <=> ADP + Orthophosphate + 1-(5'-Phosphoribosyl)-5-amino-4-(N-succinocarboxamide)-imidazole (R04591, EC 6.3.2.6). Catalysed by phosphoribosylaminoimidazole-succinocarboxamide synthase: BUM88_19300.
Step 9: 1-(5'-Phosphoribosyl)-5-amino-4-(N-succinocarboxamide)-imidazole <=> 1-(5'-Phosphoribosyl)-5-amino-4-imidazolecarboxamide. 1-(5'-Phosphoribosyl)-5-amino-4-(N-succinocarboxamide)-imidazole <=> Fumarate + 1-(5'-Phosphoribosyl)-5-amino-4-imidazolecarboxamide (R04559, EC 4.3.2.2). Catalysed by adenylosuccinate lyase: BUM88_14370, BUM88_13705.
Step 10: 1-(5'-Phosphoribosyl)-5-amino-4-imidazolecarboxamide => 1-(5'-Phosphoribosyl)-5-formamido-4-imidazolecarboxamide. 10-Formyltetrahydrofolate + 1-(5'-Phosphoribosyl)-5-amino-4-imidazolecarboxamide <=> Tetrahydrofolate + 1-(5'-Phosphoribosyl)-5-formamido-4-imidazolecarboxamide (R04560, EC 2.1.2.3). Catalysed by phosphoribosylaminoimidazolecarboxamide formyltransferase / IMP cyclohydrolase: BUM88_12415.
Step 11: 1-(5'-Phosphoribosyl)-5-formamido-4-imidazolecarboxamide <=> IMP. IMP + H2O <=> 1-(5'-Phosphoribosyl)-5-formamido-4-imidazolecarboxamide (R01127, EC 3.5.4.10). Catalysed by phosphoribosylaminoimidazolecarboxamide formyltransferase / IMP cyclohydrolase: BUM88_12415.

## Reaction sequence 2
Step 1: Xanthine => Urate. Xanthine + NAD+ + H2O <=> Urate + NADH + H+ (R02103, EC 1.17.1.4). Catalysed by xanthine dehydrogenase small subunit: BUM88_14145, BUM88_13480; xanthine dehydrogenase large subunit: BUM88_14140, BUM88_13475.
Step 2: Urate => 5-Hydroxyisourate. Urate + NADH + H+ + Oxygen <=> 5-Hydroxyisourate + NAD+ + H2O (R09514, EC 1.14.13.113). Catalysed by FAD-dependent urate hydroxylase: BUM88_18960.
Step 3: 5-Hydroxyisourate => 5-Hydroxy-2-oxo-4-ureido-2,5-dihydro-1H-imidazole-5-carboxylate. 5-Hydroxyisourate + H2O <=> 5-Hydroxy-2-oxo-4-ureido-2,5-dihydro-1H-imidazole-5-carboxylate (R06601, EC 3.5.2.17). Catalysed by 5-hydroxyisourate hydrolase: BUM88_18945, BUM88_12645.
Step 4: 5-Hydroxy-2-oxo-4-ureido-2,5-dihydro-1H-imidazole-5-carboxylate => (S)-Allantoin. 5-Hydroxy-2-oxo-4-ureido-2,5-dihydro-1H-imidazole-5-carboxylate <=> (S)-Allantoin + CO2 (R06604, EC 4.1.1.97). Catalysed by 2-oxo-4-hydroxy-4-carboxy-5-ureidoimidazoline decarboxylase: BUM88_18940.
Step 5: (S)-Allantoin <=> Allantoate. (S)-Allantoin + H2O <=> Allantoate (R02425, EC 3.5.2.5). Catalysed by allantoinase: BUM88_18935.
Step 6: Allantoate <=> Urea. Allantoate + H2O <=> (S)-Ureidoglycolate + Urea (R02422, EC 3.5.3.4). Catalysed by allantoicase: BUM88_18965.

## Reaction sequence 3 (genes listed for only part of it)
Step 1: AMP => IMP. Reaction R00181. No gene is listed for this step.
Step 2: IMP => Inosine. IMP + H2O <=> Inosine + Orthophosphate (R01126, EC 3.1.3.5, 3.1.3.-). Catalysed by 5'-nucleotidase: BUM88_09575; 5'/3'-nucleotidase: BUM88_14325, BUM88_13660; GMP/IMP 5'-nucleotidase: BUM88_11225.
Step 3: From the substrate of step 1: AMP => Adenosine. AMP + H2O <=> Adenosine + Orthophosphate (R00183, EC 3.1.3.5). Catalysed by 5'-nucleotidase: BUM88_09575; 5'/3'-nucleotidase: BUM88_14325, BUM88_13660.
Step 4: Adenosine => Inosine. Adenosine + H2O <=> Inosine + Ammonia (R01560, EC 3.5.4.4). Catalysed by adenosine deaminase: BUM88_03280; purine-nucleoside/S-methyl-5'-thioadenosine phosphorylase / adenosine deaminase: BUM88_04000.
Step 5: Inosine <=> Hypoxanthine. Inosine + Orthophosphate <=> Hypoxanthine + alpha-D-Ribose 1-phosphate (R01863, EC 2.4.2.1). Catalysed by purine-nucleoside/S-methyl-5'-thioadenosine phosphorylase / adenosine deaminase: BUM88_04000; purine/pyrimidine-nucleoside phosphorylase: BUM88_01545.
Step 6: Hypoxanthine => Xanthine. Hypoxanthine + NAD+ + H2O <=> Xanthine + NADH + H+ (R01768, EC 1.17.1.4). Catalysed by xanthine dehydrogenase small subunit: BUM88_14145, BUM88_13480; xanthine dehydrogenase large subunit: BUM88_14140, BUM88_13475.
Step 7: Xanthine => Urate. Reaction R02103 (BUM88_14145, BUM88_13480, BUM88_14140, BUM88_13475), as in step 1 of reaction sequence 2.

## Reaction sequence 4
Step 1: IMP => Xanthosine 5'-phosphate. IMP + NAD+ + H2O <=> Xanthosine 5'-phosphate + NADH + H+ (R01130, EC 1.1.1.205). Catalysed by IMP dehydrogenase: BUM88_18785.
Step 2: Xanthosine 5'-phosphate => GMP. ATP + Xanthosine 5'-phosphate + Ammonia <=> AMP + Diphosphate + GMP (R01230, EC 6.3.5.2). Catalysed by GMP synthase (glutamine-hydrolysing): BUM88_00620, BUM88_11990. Alternatively: ATP + Xanthosine 5'-phosphate + L-Glutamine + H2O <=> AMP + Diphosphate + GMP + L-Glutamate (R01231, EC 6.3.5.2). Catalysed by GMP synthase (glutamine-hydrolysing): BUM88_00620, BUM88_11990.
Step 3: GMP <=> GDP. ATP + GMP <=> ADP + GDP (R00332, EC 2.7.4.8). Catalysed by guanylate kinase: BUM88_17865.
Step 4: GDP <=> GTP. ATP + GDP <=> ADP + GTP (R00330, EC 2.7.4.6). Catalysed by nucleoside-diphosphate kinase: BUM88_02455.

## Reaction sequence 5
Step 1: IMP => N6-(1,2-Dicarboxyethyl)-AMP. GTP + IMP + L-Aspartate <=> GDP + Orthophosphate + N6-(1,2-Dicarboxyethyl)-AMP (R01135, EC 6.3.4.4). Catalysed by adenylosuccinate synthase: BUM88_05605.
Step 2: N6-(1,2-Dicarboxyethyl)-AMP => AMP. N6-(1,2-Dicarboxyethyl)-AMP <=> Fumarate + AMP (R01083, EC 4.3.2.2). Catalysed by adenylosuccinate lyase: BUM88_14370, BUM88_13705.
Step 3: AMP <=> ADP. ATP + AMP <=> 2 ADP (R00127, EC 2.7.4.3). Catalysed by adenylate kinase: BUM88_04950.
Step 4: ADP <=> ATP. ATP + NDP <=> ADP + Nucleoside triphosphate (R00331, EC 2.7.4.6). Catalysed by nucleoside-diphosphate kinase: BUM88_02455.

## Reaction sequence 6
Step 1: ADP => dADP. dADP + Thioredoxin disulfide + H2O <=> Thioredoxin + ADP (R02017, EC 1.17.4.1). Catalysed by ribonucleoside-diphosphate reductase alpha chain: BUM88_03515; ribonucleoside-diphosphate reductase beta chain: BUM88_03505.
Step 2: dADP <=> dATP. ATP + dADP <=> ADP + dATP (R01137, EC 2.7.4.6). Catalysed by nucleoside-diphosphate kinase: BUM88_02455.
Step 3: New starting compound: GDP => dGDP. dGDP + Thioredoxin disulfide + H2O <=> GDP + Thioredoxin (R02019, EC 1.17.4.1). Catalysed by ribonucleoside-diphosphate reductase alpha chain: BUM88_03515; ribonucleoside-diphosphate reductase beta chain: BUM88_03505.
Step 4: dGDP <=> dGTP. ATP + dGDP <=> ADP + dGTP (R01857, EC 2.7.4.6). Catalysed by nucleoside-diphosphate kinase: BUM88_02455.
Step 5: New starting compound: CDP => dCDP. dCDP + Thioredoxin disulfide + H2O <=> Thioredoxin + CDP (R02024, EC 1.17.4.1). Catalysed by ribonucleoside-diphosphate reductase alpha chain: BUM88_03515; ribonucleoside-diphosphate reductase beta chain: BUM88_03505.
Step 6: dCDP => dCTP. ATP + dCDP <=> ADP + dCTP (R02326, EC 2.7.4.6). Catalysed by nucleoside-diphosphate kinase: BUM88_02455.
Step 7: New starting compound: UDP => dUDP. dUDP + Thioredoxin disulfide + H2O <=> Thioredoxin + UDP (R02018, EC 1.17.4.1). Catalysed by ribonucleoside-diphosphate reductase alpha chain: BUM88_03515; ribonucleoside-diphosphate reductase beta chain: BUM88_03505.
Step 8: dUDP => dUTP. ATP + dUDP <=> ADP + dUTP (R02331, EC 2.7.4.6). Catalysed by nucleoside-diphosphate kinase: BUM88_02455.

## Reaction sequence 7
Step 1: GMP => Guanosine. GMP + H2O <=> Guanosine + Orthophosphate (R01227, EC 3.1.3.5, 3.1.3.-). Catalysed by 5'-nucleotidase: BUM88_09575; 5'/3'-nucleotidase: BUM88_14325, BUM88_13660; GMP/IMP 5'-nucleotidase: BUM88_11225.
Step 2: Guanosine <=> Guanine. Guanosine + Orthophosphate <=> Guanine + alpha-D-Ribose 1-phosphate (R02147, EC 2.4.2.1). Catalysed by purine-nucleoside/S-methyl-5'-thioadenosine phosphorylase / adenosine deaminase: BUM88_04000; purine/pyrimidine-nucleoside phosphorylase: BUM88_01545.
Step 3: Guanine => Xanthine. Guanine + H2O <=> Xanthine + Ammonia (R01676, EC 3.5.4.3). Catalysed by guanine deaminase: BUM88_19660, BUM88_06835.
Step 4: Xanthine => Urate. Reaction R02103 (BUM88_14145, BUM88_13480, BUM88_14140, BUM88_13475), as in step 1 of reaction sequence 2.

## Further reactions
* D-Ribose 5-phosphate => 5-Phospho-alpha-D-ribose 1-diphosphate. ATP + D-Ribose 5-phosphate <=> AMP + 5-Phospho-alpha-D-ribose 1-diphosphate (R01049, EC 2.7.6.1). Catalysed by ribose-phosphate pyrophosphokinase: BUM88_10020, BUM88_03945.
* Adenine => Hypoxanthine. Adenine + H2O <=> Hypoxanthine + Ammonia (R01244, EC 3.5.4.2). Catalysed by adenine deaminase: BUM88_05555.
* Hypoxanthine => IMP. IMP + Diphosphate <=> Hypoxanthine + 5-Phospho-alpha-D-ribose 1-diphosphate (R01132, EC 2.4.2.8). Catalysed by hypoxanthine phosphoribosyltransferase: BUM88_19655.
* dAMP <=> dADP. ATP + dAMP <=> ADP + dADP (R01547, EC 2.7.4.3). Catalysed by adenylate kinase: BUM88_04950.
* dAMP <=> Deoxyadenosine. dAMP + H2O <=> Deoxyadenosine + Orthophosphate (R02088, EC 3.1.3.5). Catalysed by 5'-nucleotidase: BUM88_09575; 5'/3'-nucleotidase: BUM88_14325, BUM88_13660.
* Deoxyadenosine => Deoxyinosine. Deoxyadenosine + H2O <=> Deoxyinosine + Ammonia (R02556, EC 3.5.4.4). Catalysed by adenosine deaminase: BUM88_03280.
* Adenosine <=> Adenine. Adenosine + Orthophosphate <=> Adenine + alpha-D-Ribose 1-phosphate (R01561, EC 2.4.2.1). Catalysed by purine-nucleoside/S-methyl-5'-thioadenosine phosphorylase / adenosine deaminase: BUM88_04000; purine/pyrimidine-nucleoside phosphorylase: BUM88_01545.
* Xanthine => Xanthosine 5'-phosphate. Xanthosine 5'-phosphate + Diphosphate <=> Xanthine + 5-Phospho-alpha-D-ribose 1-diphosphate (R02142, EC 2.4.2.22, 2.4.2.8). Catalysed by hypoxanthine phosphoribosyltransferase: BUM88_19655; xanthine phosphoribosyltransferase: BUM88_17140.
* Xanthosine 5'-phosphate => Xanthosine. Xanthosine 5'-phosphate + H2O <=> Xanthosine + Orthophosphate (R02719, EC 3.1.3.5). Catalysed by 5'-nucleotidase: BUM88_09575; 5'/3'-nucleotidase: BUM88_14325, BUM88_13660.
* Xanthosine <=> Xanthine. Xanthosine + Orthophosphate <=> Xanthine + alpha-D-Ribose 1-phosphate (R02297, EC 2.4.2.1). Catalysed by purine/pyrimidine-nucleoside phosphorylase: BUM88_01545.
* (S)-Allantoin <=> (R)(-)-Allantoin (R03925, EC 5.1.99.3). Catalysed by allantoin racemase: BUM88_07590.
* (S)-Ureidoglycolate <=> Urea + Glyoxylate. (S)-Ureidoglycolate <=> Glyoxylate + Urea (R00776, EC 4.3.2.3). Catalysed by ureidoglycolate lyase: BUM88_18970.
* Urea => HCO3- + Ammonia. Urea + 2 H2O <=> HCO3- + 2 Ammonia (R13420, EC 3.5.1.5). Catalysed by urease subunit alpha: BUM88_04905; urease subunit beta: BUM88_04900; urease subunit gamma: BUM88_04895.
* P1,P4-Bis(5'-adenosyl)tetraphosphate => ADP. P1,P4-Bis(5'-adenosyl)tetraphosphate + H2O <=> 2 ADP (R00125, EC 3.6.1.41). Catalysed by bis(5'-nucleosyl)-tetraphosphatase (symmetrical): BUM88_16940.
* ATP => AMP. ATP + H2O <=> AMP + Diphosphate (R00087, EC 3.6.1.9). Catalysed by nucleoside triphosphate diphosphatase: BUM88_02850.
* ATP => 3',5'-Cyclic AMP. ATP <=> 3',5'-Cyclic AMP + Diphosphate (R00089, EC 4.6.1.1). Catalysed by adenylate cyclase: BUM88_08835.
* 3',5'-Cyclic AMP => AMP. 3',5'-Cyclic AMP + H2O <=> AMP (R00191, EC 3.1.4.53). Catalysed by 3',5'-cyclic-AMP phosphodiesterase: BUM88_01155.
* Guanine => GMP. GMP + Diphosphate <=> Guanine + 5-Phospho-alpha-D-ribose 1-diphosphate (R01229, EC 2.4.2.22, 2.4.2.8). Catalysed by hypoxanthine phosphoribosyltransferase: BUM88_19655; xanthine phosphoribosyltransferase: BUM88_17140.
* dGTP => dGMP. dGTP + H2O <=> dGMP + Diphosphate (R01855, EC 3.6.1.-). Catalysed by XTP/dITP diphosphohydrolase: BUM88_02310.
* dGMP <=> Deoxyguanosine. dGMP + H2O <=> Deoxyguanosine + Orthophosphate (R01968, EC 3.1.3.5). Catalysed by 5'-nucleotidase: BUM88_09575; 5'/3'-nucleotidase: BUM88_14325, BUM88_13660.
* dGMP <=> dGDP. ATP + dGMP <=> ADP + dGDP (R02090, EC 2.7.4.8). Catalysed by guanylate kinase: BUM88_17865.
* N6-Succino-2-amino-2'-deoxyadenylate => dZMP. N6-Succino-2-amino-2'-deoxyadenylate <=> dZMP + Fumarate (R12851, EC 4.3.2.2). Catalysed by adenylosuccinate lyase: BUM88_14370, BUM88_13705.
* dZMP => dZDP. dZMP + ATP <=> dZDP + ADP (R12852, EC 2.7.4.8). Catalysed by guanylate kinase: BUM88_17865.
* dZDP => dZTP. dZDP + ATP <=> dZTP + ADP (R12853, EC 2.7.4.6). Catalysed by nucleoside-diphosphate kinase: BUM88_02455.
* dGTP => Deoxyguanosine. dGTP + H2O <=> Deoxyguanosine + Triphosphate (R01856, EC 3.1.5.1). Catalysed by dGTPase: BUM88_14920.
* GTP => GMP. GTP + H2O <=> GMP + Diphosphate (R00426, EC 3.6.1.9). Catalysed by nucleoside triphosphate diphosphatase: BUM88_02850.
* GTP => Guanosine 3'-diphosphate 5'-triphosphate. ATP + GTP <=> AMP + Guanosine 3'-diphosphate 5'-triphosphate (R00429, EC 2.7.6.5). Catalysed by GTP pyrophosphokinase: BUM88_02840; GTP diphosphokinase / guanosine-3',5'-bis(diphosphate) 3'-diphosphatase: BUM88_17875.
* Guanosine 3'-diphosphate 5'-triphosphate <=> Guanosine 3',5'-bis(diphosphate). Guanosine 3'-diphosphate 5'-triphosphate + H2O <=> Guanosine 3',5'-bis(diphosphate) + Orthophosphate (R03409, EC 3.6.1.11, 3.6.1.40). Catalysed by exopolyphosphatase / guanosine-5'-triphosphate,3'-diphosphate pyrophosphatase: BUM88_02990.
* Guanosine 3',5'-bis(diphosphate) <=> GDP. Guanosine 3',5'-bis(diphosphate) + H2O <=> GDP + Diphosphate (R00336, EC 3.1.7.2). Catalysed by GTP diphosphokinase / guanosine-3',5'-bis(diphosphate) 3'-diphosphatase: BUM88_17875.
* GTP => 3',5'-Cyclic GMP. GTP <=> 3',5'-Cyclic GMP + Diphosphate (R00434, EC 4.6.1.1). Catalysed by adenylate cyclase: BUM88_08835.
* IDP <=> ITP. ATP + IDP <=> ADP + ITP (R00722, EC 2.7.4.6). Catalysed by nucleoside-diphosphate kinase: BUM88_02455.
* ITP => IMP. ITP + H2O <=> IMP + Diphosphate (R00720, EC 3.6.1.66). Catalysed by XTP/dITP diphosphohydrolase: BUM88_02310; nucleoside triphosphate diphosphatase: BUM88_02850.
* ADP-ribose => D-Ribose 5-phosphate. ADP-ribose + H2O <=> AMP + D-Ribose 5-phosphate (R01054, EC 3.6.1.13, 3.6.1.-). Catalysed by ADP-ribose diphosphatase: BUM88_01160.
* alpha-D-Ribose 1-phosphate <=> D-Ribose 5-phosphate (R01057, EC 5.4.2.2). Catalysed by phosphomannomutase / phosphoglucomutase: BUM88_04190.
* XTP => Xanthosine 5'-phosphate. XTP + H2O <=> Xanthosine 5'-phosphate + Diphosphate (R02720, EC 3.6.1.66). Catalysed by XTP/dITP diphosphohydrolase: BUM88_02310.
* dIDP <=> dITP. ATP + dIDP <=> ADP + dITP (R03530, EC 2.7.4.6). Catalysed by nucleoside-diphosphate kinase: BUM88_02455.
* dITP => 2'-Deoxyinosine 5'-phosphate. dITP + H2O <=> 2'-Deoxyinosine 5'-phosphate + Diphosphate (R03531, EC 3.6.1.66). Catalysed by XTP/dITP diphosphohydrolase: BUM88_02310.
* 3'-AMP => Adenosine. 3'-AMP + H2O <=> Adenosine + Orthophosphate (R01562, EC 3.1.3.6). Catalysed by 5'/3'-nucleotidase: BUM88_14325, BUM88_13660.
* Guanosine 3'-phosphate => Guanosine. Guanosine 3'-phosphate + H2O <=> Guanosine + Orthophosphate (R02148, EC 3.1.3.6). Catalysed by 5'/3'-nucleotidase: BUM88_14325, BUM88_13660.
* Sulfate => Adenylyl sulfate. ATP + Sulfate <=> Diphosphate + Adenylyl sulfate (R00529, EC 2.7.7.4). Catalysed by sulfate adenylyltransferase subunit 1: BUM88_04845; sulfate adenylyltransferase subunit 2: BUM88_04840.

Name of this pathway: Purine metabolism - Acinetobacter calcoaceticus
KEGG pathway acal00230
Class: Metabolism > Nucleotide metabolism

## Modules complete in this genome
* De novo purine biosynthesis, PRPP + glutamine => IMP (M00048)
* Adenine ribonucleotide biosynthesis, IMP => ADP,ATP (M00049)
* Guanine ribonucleotide biosynthesis, IMP => GDP,GTP (M00050)
* Deoxyribonucleotide biosynthesis, ADP/GDP/CDP/UDP => dATP/dGTP/dCTP/dUTP (M00053)
* PRPP biosynthesis, ribose-5P => PRPP (M00005)
* Purine degradation, xanthine => urea (M00546)
* Guanine ribonucleotide degradation, GMP => Urate (M00959)
* Adenine ribonucleotide degradation, AMP => Urate (M00958)
